# Polyketide sugar unit biosynthesis - Streptomyces niveus
KEGG pathway snw00523
Organism: Streptomyces niveus (Prokaryotes > Bacteria > Actinomycetota > Streptomyces)
The steps and any description are KEGG's general ones. This genome's genes are matched to them by orthology.
Class: Metabolism > Metabolism of terpenoids and polyketides

dTDP-D-forosamine biosynthesis (module M00802, partly present):
1) dTDP-4-oxo-6-deoxy-D-glucose => dTDP-3,4-dioxo-2,6-dideoxy-D-glucose. dTDP-4-oxo-6-deoxy-D-glucose <=> dTDP-3,4-dioxo-2,6-dideoxy-D-glucose + H2O (R05518, EC 4.2.1.159). Catalysed by dTDP-4-dehydro-6-deoxy-alpha-D-glucopyranose 2,3-dehydratase: BBN63_25020.
2) dTDP-3,4-dioxo-2,6-dideoxy-D-glucose => dTDP-4-oxo-2,6-dideoxy-D-glucose. dTDP-3,4-dioxo-2,6-dideoxy-D-glucose + NADPH + H+ <=> dTDP-4-oxo-2,6-dideoxy-D-glucose + NADP+ (R05526, EC 1.1.1.384). Catalysed by dTDP-3,4-didehydro-2,6-dideoxy-alpha-D-glucose 3-reductase: BBN63_25025.
3) dTDP-4-oxo-2,6-dideoxy-D-glucose => dTDP-4-oxo-2,3,6-trideoxy-D-glucose. dTDP-4-oxo-2,6-dideoxy-D-glucose + Reduced ferredoxin + H+ <=> dTDP-4-oxo-2,3,6-trideoxy-D-glucose + H2O + Oxidized ferredoxin (R08930, EC 4.2.1.164). Catalysed by dTDP-4-dehydro-2,6-dideoxy-D-glucose 3-dehydratase: BBN63_25010.
4) dTDP-4-oxo-2,3,6-trideoxy-D-glucose => dTDP-4-amino-2,3,4,6-tetradeoxy-D-glucose. Reaction R08931. No gene is listed for this step.
5) dTDP-4-amino-2,3,4,6-tetradeoxy-D-glucose => dTDP-D-forosamine. Reaction R08932. No gene is listed for this step.

dTDP-L-Rha biosynthesis, Glc-1P => dTDP-L-Rha (module M00793, partly present):
1) D-Glucose 1-phosphate => dTDP-glucose. dTTP + D-Glucose 1-phosphate <=> Diphosphate + dTDP-glucose (R02328, EC 2.7.7.24). Catalysed by glucose-1-phosphate thymidylyltransferase: BBN63_24995.
2) dTDP-glucose => dTDP-4-oxo-6-deoxy-D-glucose. dTDP-glucose <=> dTDP-4-oxo-6-deoxy-D-glucose + H2O (R06513, EC 4.2.1.46). Catalysed by dTDP-glucose 4,6-dehydratase: BBN63_25000.
3) dTDP-4-oxo-6-deoxy-D-glucose => dTDP-4-dehydro-beta-L-rhamnose. Reaction R06514. No gene is listed for this step.
4) dTDP-4-dehydro-beta-L-rhamnose => dTDP-L-rhamnose. Reaction R02777. No gene is listed for this step.

Further reactions:
- dTDP-3-methyl-4-oxo-2,6-dideoxy-D-glucose <=> dTDP-3-methyl-4-oxo-2,6-dideoxy-L-allose (R08934, EC 5.1.3.-). Catalysed by NDP-hexose 5-epimerase: BBN63_24990.
- dTDP-6-deoxy-beta-L-talose <=> dTDP-L-rhamnose (R10279, EC 5.1.3.25). Catalysed by dTDP-L-rhamnose 4-epimerase: BBN63_15935.

Compounds on the reference map, across all species:
D-Glucose 1-phosphate; dTDP-4-dehydro-beta-L-rhamnose; dTDP-glucose; dTDP-6-deoxy-beta-L-talose; dTDP-L-rhamnose; dTDP-4-amino-4,6-dideoxy-D-glucose; dTDP-D-glucuronate; dTDP-3,4-dioxo-2,6-dideoxy-D-glucose; dTDP-D-fucose; dTDP-4-dimethylamino-4,6-dideoxy-5-C-methyl-D-allose; dTDP-4-oxo-5-C-methyl-L-rhamnose; dTDP-4-amino-4,6-dideoxy-5-C-methyl-D-allose; dTDP-4-oxo-6-deoxy-D-glucose; dTDP-3-oxo-6-deoxy-D-glucose; dTDP-3-oxo-4,6-dideoxy-D-glucose; dTDP-3-amino-3,4,6-trideoxy-D-glucose; dTDP-D-desosamine; dTDP-6-deoxy-D-allose; dTDP-3-methyl-4-oxo-2,6-dideoxy-L-allose; dTDP-L-mycarose; Maltol; dTDP-L-megosamine; dTDP-L-olivose; dTDP-L-oleandrose; dTDP-4-oxo-2,6-dideoxy-D-glucose; dTDP-3-amino-3,6-dideoxy-D-glucose; dTDP-4-oxo-6-deoxy-D-allose; dTDP-4-oxo-2,6-dideoxy-L-mannose; dTDP-4-oxo-2,6-dideoxy-D-allose; dTDP-D-mycaminose; dTDP-3-amino-2,3,6-trideoxy-4-keto-D-glucose; dTDP-5-dimethyl-L-lyxose; dTDP-3-oxo-2,6-dideoxy-D-glucose; dTDP-2,6-dideoxy-D-kanosamine; dTDP-D-angolosamine; dTDP-4-oxo-2,3,6-trideoxy-D-glucose; dTDP-4-amino-2,3,4,6-tetradeoxy-D-glucose; dTDP-D-forosamine; dTDP-3-methyl-4-oxo-2,6-dideoxy-D-glucose; dTDP-3-amino-3,6-dideoxy-alpha-D-galactopyranose; dTDP-3-dimethylamino-3,6-dideoxy-alpha-D-galactopyranose; dTDP-3-dehydro-6-deoxy-alpha-D-galactopyranose; dTDP-3-acetamido-3,6-dideoxy-alpha-D-galactopyranose; dTDP-alpha-D-fucofuranose; dTDP-3-O-methyl-4-oxo-2,6-dideoxy-L-mannose; dTDP-3-N,N-dimethylamino-2,3,6-trideoxy-4-keto-D-glucose; dTDP-3-N,N-dimethylamino-4-oxo-2,3,6-trideoxy-L-allose; dTDP-4-hydroxyamino-4,6-dideoxy-alpha-D-glucose; dTDP-4-deoxy-4-thio-alpha-D-digitoxose; dTDP-3-O-methyl-beta-L-rhamnose; dTDP-4-oxo-alpha-D-xylose; dTDP-4-oxo-2-deoxy-alpha-D-pentos-2-ene; dTDP-4-oxo-2-deoxy-beta-L-xylose; dTDP-4-amino-2,4-dideoxy-beta-L-xylose; dTDP-4-methylamino-2,4-dideoxy-beta-L-xylose; dTDP-4-ethylamino-3-O-methyl-2,4-dideoxy-L-threo-pentopyranose; dTDP-3-methyl-4-oxo-alpha-D-ribopyranose; dTDP-madurosamine

Related pathways:
- Novobiocin biosynthesis; Amino sugar and nucleotide sugar metabolism; Streptomycin biosynthesis; Biosynthesis of enediyne antibiotics
